5-phospho-alpha-D-ribose 1-diphosphate biosynthesis in Canicola haemoglobinophilus

Class: Metabolic intermediate biosynthesis. Proteins placed by automatic annotation (unreviewed entries).

Sub-pathway: 5-phospho-alpha-D-ribose 1-diphosphate from D-ribose 5-phosphate (route I)
Step 1 of 1: ribose-phosphate diphosphokinase (EC 2.7.6.1). Genes: prsA (NCTC1659_02110, A0A1V4B0P9)
  D-ribose 5-phosphate + ATP = 5-phospho-alpha-D-ribose 1-diphosphate + AMP + H(+) [RHEA:15609]

Not placed at a step:
Member: phosphopentomutase (EC 5.4.2.7). Genes: deoB (NCTC1659_01062, A0A1V4AYI4)
  alpha-D-ribose 1-phosphate = D-ribose 5-phosphate [RHEA:18793]
  2-deoxy-alpha-D-ribose 1-phosphate = 2-deoxy-D-ribose 5-phosphate [RHEA:27658]
